# Cell cycle organisation > mitosis and meiosis > meiotic recombination > meiotic crossover > RTR Holliday junction dissolution complex

Organism: Chlamydomonas reinhardtii
Source: MapMan bin assignment (PLAZA 5.0)

Cell cycle organisation > mitosis and meiosis > meiotic recombination > meiotic crossover > RTR Holliday junction dissolution complex > helicase component RecQ4A (1):
- CHLRE_04g219750v5 (uncharacterized protein)

Cell cycle organisation > mitosis and meiosis > meiotic recombination > meiotic crossover > RTR Holliday junction dissolution complex > non-catalytic component RMI1 (1):
CHLRE_17g712450v5

Identifier: 13.3.5.5.3
Parent bin: Cell cycle organisation > mitosis and meiosis > meiotic recombination > meiotic crossover
Child terms with annotated genes: Cell cycle organisation > mitosis and meiosis > meiotic recombination > meiotic crossover > RTR Holliday junction dissolution complex > helicase component RecQ4A (1); Cell cycle organisation > mitosis and meiosis > meiotic recombination > meiotic crossover > RTR Holliday junction dissolution complex > non-catalytic component RMI1 (1)
